Organism: Candidatus Erwinia haradaeae. Proteins placed by automatic annotation (unreviewed entries).

Sub-pathway: precorrin-2 from uroporphyrinogen III
Step 1 of 1: uroporphyrinogen-III C-methyltransferase (EC 2.1.1.107); precorrin-2 dehydrogenase (EC 1.3.1.76); sirohydrochlorin ferrochelatase (EC 4.99.1.4). Genes: cysG (ERCIPSTX3056_605, A0A451DLL3)
  uroporphyrinogen III + 2 S-adenosyl-L-methionine = precorrin-2 + 2 S-adenosyl-L-homocysteine + H(+) [RHEA:32459]
  precorrin-2 + NAD(+) = sirohydrochlorin + NADH + 2 H(+) [RHEA:15613]
  siroheme + 2 H(+) = sirohydrochlorin + Fe(2+) [RHEA:24360]

Pathway: siroheme biosynthesis (porphyrin-containing compound metabolism) in Candidatus Erwinia haradaeae.
